alpha-Linolenic acid metabolism - Kolteria novifilia
KEGG pathway knv00592
Organism: Kolteria novifilia (Prokaryotes > Bacteria > Planctomycetota > Kolteria)
Genes are placed on KEGG's reference pathway by orthology. The organism may not use every step.
Only part of this genome's gene assignments is listed here.
Class: Metabolism > Lipid metabolism

## Reactions
  3-Oxo-OPC8-CoA => OPC6-CoA. OPC6-CoA + Acetyl-CoA <=> CoA + 3-Oxo-OPC8-CoA (R07891, EC 2.3.1.16). Catalysed by acetyl-CoA acyltransferase: fadA (Pan216_41160).
  3-Oxo-OPC6-CoA => OPC4-CoA. OPC4-CoA + Acetyl-CoA <=> CoA + 3-Oxo-OPC6-CoA (R07895, EC 2.3.1.16). Catalysed by acetyl-CoA acyltransferase: fadA.
  3-Oxo-OPC4-CoA => (+)-7-Isojasmonic acid CoA. (+)-7-Isojasmonic acid CoA + Acetyl-CoA <=> CoA + 3-Oxo-OPC4-CoA (R07899, EC 2.3.1.16). Catalysed by acetyl-CoA acyltransferase: fadA.
